Pathway: Tyrosine metabolism - Candidatus Pantoea carbekii US
KEGG pathway pck00350
Organism: Candidatus Pantoea carbekii US (Prokaryotes > Bacteria > Enterobacteria > Pantoea)
The steps and any description are KEGG's general ones. This genome's genes are matched to them by orthology.
Class: Metabolism > Amino acid metabolism

[Reactions]
* L-Tyrosine <=> 3-(4-Hydroxyphenyl)pyruvate. L-Tyrosine + 2-Oxoglutarate <=> 3-(4-Hydroxyphenyl)pyruvate + L-Glutamate (R00734, EC 2.6.1.1, 2.6.1.9). Catalysed by aspartate aminotransferase: BMSBPS_0344; histidinol-phosphate aminotransferase: BMSBPS_0202.
